One subsystem of Gut microbiome atlas model msp_0485, a genome-scale metabolic model of unclassified Bacteroides (metagenomic species pangenome msp_0485): 12 reactions.
The model file names no subsystems; reactions are grouped by the subsystem or pathway that their identifiers have in BiGG, VMH, KEGG or MetaCyc, so a group may be only a fragment of its pathway.

- D-mannose-6-phosphate ⇌ D-Mannose1-phosphate in the cytosol. D-Mannose 6-phosphate 1,6-phosphomutase (EC 5.4.2.8), no gene assigned.
- GTP + D-Mannose1-phosphate ⇌ PPi + GDP-mannose in the cytosol. GTP:alpha-D-mannose-1-phosphate guanylyltransferase (EC 2.7.7.13), no gene assigned.
- GDP-mannose → H2O + GDP-4-dehydro-D-rhamnose in the cytosol. GDPmannose 4,6-hydro-lyase (EC 4.2.1.47), no gene assigned.
- NADH + H+ + GDP-4-dehydro-D-rhamnose → NAD + GDP-D-rhamnose in the cytosol. GDP-6-deoxy-D-mannose:NAD+ 4-oxidoreductase (EC 1.1.1.187, 1.1.1.281), no gene assigned.
- NADP + GDP-D-rhamnose ⇌ NADPH + H+ + GDP-4-dehydro-D-rhamnose in the cytosol. GDP-6-deoxy-D-mannose:NADP+ 4-oxidoreductase (EC 1.1.1.187, 1.1.1.281), no gene assigned.
- NADPH + H+ + GDP-4-dehydro-D-rhamnose → NADP + GDP-L-fucose in the cytosol. GDP-L-fucose:NADP+ 4-oxidoreductase (3,5-epimerizing) (EC 1.1.1.271), no gene assigned.
- ATP + D-fructose-1-phosphate → ADP + D-fructose-1,6-bisphosphate in the cytosol. ATP:D-fructose-1-phosphate 6-phosphotransferase (EC 2.7.1.56), no gene assigned.
- L-Rhamnose ⇌ L-Rhamnulose in the cytosol. L-Rhamnose ketol-isomerase (EC 5.3.1.14), no gene assigned.
- ATP + L-Rhamnulose ⇌ ADP + L-Rhamnulose 1-phosphate in the cytosol. ATP:L-rhamnulose 1-phosphotransferase (EC 2.7.1.5), no gene assigned.
- L-Rhamnulose 1-phosphate ⇌ Glycerone-phosphate + L-Lactaldehyde in the cytosol. L-Rhamnulose-1-phosphate lactaldehyde-lyase (EC 4.1.2.19), no gene assigned.
- D-fructose-1-phosphate → Glycerone-phosphate + D-Glyceraldehyde in the cytosol. D-Fructose 1-phosphate D-glyceraldehyde-3-phosphate-lyase (EC 4.1.2.13), no gene assigned.
- L-Fucose ⇌ L-Fuculose in the cytosol. L-Fucose ketol-isomerase (EC 5.3.1.25), no gene assigned.

Subsystem: Fructose and mannose metabolism